Organism: Actinomyces howellii. Proteins placed by automatic annotation (unreviewed entries).

Other members. Genes: pup_1 (NCTC11636_00463, A0A3S4R9R2), pup_2 (NCTC11636_00836, A0A3S4RA69)

Pathway: proteasomal Pup-dependent pathway (protein degradation) in Actinomyces howellii.
